Organism: Limnoraphis sp. WC205, genome GCA_022184905.1 (Cyanobacteriota); 12 of 21 orthologous groups of one pathway present.

- SUI1, Translation initiation factor 1 (eIF-1/SUI1) (COG0023): KA714_27965 (MCG5061696.1, 121 aa)
- TufA, Translation elongation factor EF-Tu, a GTPase (COG0050): KA714_09920 (MCG5058297.1, 409 aa)
- Pth, Peptidyl-tRNA hydrolase (COG0193; EC 3.1.1.29): KA714_12465 (MCG5058779.1, 210 aa)
- PrfA, Protein chain release factor RF1 (COG0216): KA714_12130 (MCG5058713.1, 368 aa)
- Efp, Translation elongation factor P (EF-P)/translation initiation factor 5A (eIF-5A) (COG0231): KA714_24225 (MCG5060995.1, 185 aa)
- Tsf, Translation elongation factor EF-Ts (COG0264): KA714_19345 (MCG5060069.1, 209 aa)
- InfC, Translation initiation factor IF-3 (COG0290): KA714_06480 (MCG5057648.1, 177 aa), KA714_26655 (MCG5061451.1, 185 aa)
- InfA, Translation initiation factor IF-1 (COG0361): KA714_12180 (MCG5058723.1, 74 aa)
- FusA, Translation elongation factor EF-G, a GTPase (COG0480): KA714_09915 (MCG5058296.1, 697 aa), KA714_21015 (MCG5060387.1, 693 aa)
- InfB, Translation initiation factor IF-2, a GTPase (COG0532): KA714_01135 (MCG5056643.1, 1047 aa)
- PrfB, Protein chain release factor PrfB (COG1186): KA714_28545 (MCG5061806.1, 373 aa)
- PrfC, Peptide chain release factor RF-3 (COG4108): KA714_26615 (MCG5061443.1, 542 aa)
Not found in this genome: SUI2 (COG1093), GCD2 (COG1184), eRF1 (COG1503), GCD7 (COG1601), TIF6 (COG1976), EFB1 (COG2092), SelB (COG3276), TEF1 (COG5256), GCD11 (COG5257)

Pathway or system: Translation factors.
